Cysteine biosynthesis in Desulfohalobium retbaense DSM 5692

Genome GCF_000024325.1 (Thermodesulfobacteriota); 5 of 8 orthologous groups present.

- MET3, Sulfate adenylyltransferase small subunit (COG2046; EC 2.7.7.4): DRET_RS09825 (WP_015752395.1, 434 aa), DRET_RS10155 (WP_015752460.1, 571 aa)
- CysC, Adenylylsulfate kinase (COG0529; EC 2.7.1.25): DRET_RS07915 (WP_015752019.1, 205 aa), DRET_RS10155 (WP_015752460.1, 571 aa)
- CysH, Phosphoadenylyl sulfate (PAPS) reductase (COG0175; EC 1.8.4.8): DRET_RS08845 (WP_041281984.1, 225 aa)
- CysE, Serine acetyltransferase (COG1045; EC 2.3.1.30): DRET_RS06910 (WP_015751817.1, 293 aa)
- CysK, Cysteine synthase (COG0031; EC 2.5.1.47): DRET_RS04190 (WP_015751279.1, 764 aa), DRET_RS06920 (WP_015751819.1, 311 aa)
Not found in this genome: CysN (COG2895), CysJ (COG0369), CysI (COG0155)
